Tetrahydrofolate interconversion in Brevundimonas intermedia

Class: One-carbon metabolism. Proteins placed by automatic annotation (unreviewed entries).

Member: glycine hydroxymethyltransferase (EC 2.1.2.1); D-alanine 2-hydroxymethyltransferase (EC 2.1.2.7). Genes: glyA (EGY25_16005, A0A4Y9RPC1)
  (6R)-5,10-methylene-5,6,7,8-tetrahydrofolate + glycine + H2O = (6S)-5,6,7,8-tetrahydrofolate + L-serine [RHEA:15481]
  (6R)-5,10-methylene-5,6,7,8-tetrahydrofolate + D-alanine + H2O = 2-methylserine + (6S)-5,6,7,8-tetrahydrofolate [RHEA:10064]
Member: methylenetetrahydrofolate reductase (NADH) (EC 1.5.1.54); methylenetetrahydrofolate reductase [NAD(P)H] (EC 1.5.1.20). Genes: metF (EGY25_14050, A0A4Y9RP85)
  (6S)-5-methyl-5,6,7,8-tetrahydrofolate + NAD(+) = (6R)-5,10-methylene-5,6,7,8-tetrahydrofolate + NADH + H(+) [RHEA:19821]
Member: methenyltetrahydrofolate cyclohydrolase (EC 3.5.4.9); methylenetetrahydrofolate dehydrogenase (NADP(+)) (EC 1.5.1.5). Genes: folD (EGY25_14865, A0A4Y9RSS1)
  (6R)-5,10-methenyltetrahydrofolate + H2O = (6R)-10-formyltetrahydrofolate + H(+) [RHEA:23700]
  (6R)-5,10-methylene-5,6,7,8-tetrahydrofolate + NADP(+) = (6R)-5,10-methenyltetrahydrofolate + NADPH [RHEA:22812]
